SERTAD2: predicted functional interactions
Reactome functional interaction network. Organism: Homo sapiens.

- SERTAD2 has a predicted functional interaction (classifier score) with INO80D (0.88).